Organism: Sporisorium reilianum SRZ2. Proteins placed by automatic annotation (unreviewed entries).

Other members. Genes: sr11220 (E6ZM93)

Pathway: L-alanine degradation via transaminase pathway (amino-acid degradation) in Sporisorium reilianum SRZ2.
